Organism: Rattus norvegicus (translated from human by orthology)
Evidence: text mining, prediction, high-throughput screens or automatic expansion of pathway diagrams; not curated as such by hand

Text-mined or predicted regulation:
1. Cdk2 acts on [this gene product] [NetworKIN; PMID 17570479]
2. Gsk3b acts on [this gene product] [NetworKIN; PMID 17570479]
3. Rps6ka3 acts on [this gene product] [NetworKIN; PMID 17570479]
4. A0A0G2JSI8 regulates transcription of [this gene product] [HTRIdb, ReMap, DoRothEA confidence D; PMID 20610535]
5. Transcription factors without a cited paper, each regulates transcription of [this gene product]: A0A8I5ZMQ8, Foxa1, Hnf4a, Prdm14, Tfap2c, Tp53 [PAZAR, ReMap, DoRothEA confidence B]; A6HC66, A6HID6, A6ILF7, A6K7B1, Arnt, Ascl1, Bmal1, Clock, Erg, Foxp1, Gata6, Grhl2, Mafb, Myod1, Nr3c1, Onecut1, Prox1, Rfx1, Satb1, Smad3, Sox11, Zc3h8 [ReMap, DoRothEA confidence D]; A6IHU9 [ARACNe-GTEx, PAZAR, DoRothEA confidence D]; B0BMU5, Mnt [JASPAR, ReMap, DoRothEA confidence C]; Egr1, Esr1, Ets1, Fos, Gata2, Gata3, Mitf, Runx1, Tal1 [PAZAR, DoRothEA confidence D]

Target: Cobl
Identifier: A0A8I6AEB0